Organism: Hydrogenobacter thermophilus TK-6, genome GCF_000164905.1 (Aquificota); 2 of 3 orthologous groups of one pathway present.

- LipA, Lipoate synthase (COG0320; EC 2.8.1.8): HYDTH_RS02905 (WP_012963223.1, 275 aa), HYDTH_RS03520 (WP_012963343.1, 275 aa)
  [[Fe-S] cluster scaffold protein carrying a second [4Fe-4S](2+) cluster] + N(6)-octanoyl-L-lysyl-[protein] + 2 oxidized [2Fe-2S]-[ferredoxin] + 2 S-adenosyl-L-methionine + 4 H(+) = [[Fe-S] cluster scaffold protein] + N(6)-[(R)-dihydrolipoyl]-L-lysyl-[protein] + 4 Fe(3+) + 2 hydrogen sulfide + 2 5'-deoxyadenosine + 2 L-methionine + 2 reduced [2Fe-2S]-[ferredoxin]
- LplA, Lipoate-protein ligase A (COG0095; EC 6.3.1.20): HYDTH_RS05265 (WP_012963686.1, 344 aa), HYDTH_RS06415 (WP_012963904.1, 202 aa), HYDTH_RS08070 (WP_012964231.1, 727 aa)
  L-lysyl-[lipoyl-carrier protein] + (R)-lipoate + ATP = N(6)-[(R)-lipoyl]-L-lysyl-[lipoyl-carrier protein] + AMP + diphosphate + H(+)
Not found in this genome: LipB (COG0321)

Pathway or system: Lipoate biosynthesis.
